Pathway: Cysteine and methionine metabolism - Corynebacterium tuberculostearicum
KEGG pathway ctub00270
Organism: Corynebacterium tuberculostearicum (Prokaryotes > Bacteria > Actinomycetota > Corynebacterium)
Genes are placed on KEGG's reference pathway by orthology. The organism may not use every step.
Class: Metabolism > Amino acid metabolism

Methionine biosynthesis, aspartate => homoserine => methionine (module M00017, complete in this genome)
1. L-Aspartate => 4-Phospho-L-aspartate. ATP + L-Aspartate <=> ADP + 4-Phospho-L-aspartate (R00480, EC 2.7.2.4). Catalysed by aspartate kinase: I6I74_06175.
2. 4-Phospho-L-aspartate => L-Aspartate 4-semialdehyde. L-Aspartate 4-semialdehyde + Orthophosphate + NADP+ <=> 4-Phospho-L-aspartate + NADPH + H+ (R02291, EC 1.2.1.11). Catalysed by aspartate-semialdehyde dehydrogenase: I6I74_06180.
3. L-Aspartate 4-semialdehyde <=> L-Homoserine. L-Homoserine + NAD+ <=> L-Aspartate 4-semialdehyde + NADH + H+ (R01773, EC 1.1.1.3). Catalysed by homoserine dehydrogenase: I6I74_09955. Alternatively: L-Homoserine + NADP+ <=> L-Aspartate 4-semialdehyde + NADPH + H+ (R01775, EC 1.1.1.3). Catalysed by homoserine dehydrogenase: I6I74_09955.
4. L-Homoserine <=> O-Succinyl-L-homoserine. Succinyl-CoA + L-Homoserine <=> CoA + O-Succinyl-L-homoserine (R01777, EC 2.3.1.46). Catalysed by homoserine O-acetyltransferase/O-succinyltransferase: I6I74_07625.
5. O-Succinyl-L-homoserine => L-Cystathionine. O-Succinyl-L-homoserine + L-Cysteine <=> L-Cystathionine + Succinate (R03260, EC 2.5.1.48). Catalysed by cystathionine gamma-synthase: I6I74_02775.
6. From the product of step 3: L-Homoserine => O-Phospho-L-homoserine. ATP + L-Homoserine <=> ADP + O-Phospho-L-homoserine (R01771, EC 2.7.1.39). Catalysed by homoserine kinase: I6I74_09960.
7. O-Phospho-L-homoserine => L-Cystathionine. Reaction R13363. No gene is listed for this step.
8. L-Cystathionine => L-Homocysteine. L-Cystathionine + H2O <=> L-Homocysteine + Ammonia + Pyruvate (R01286, EC 4.4.1.13). Catalysed by cysteine-S-conjugate beta-lyase: I6I74_02345.
9. L-Homocysteine => L-Methionine. 5-Methyltetrahydropteroyltri-L-glutamate + L-Homocysteine <=> Tetrahydropteroyltri-L-glutamate + L-Methionine (R04405, EC 2.1.1.14). Catalysed by 5-methyltetrahydropteroyltriglutamate--homocysteine methyltransferase: I6I74_01215, metE (I6I74_05420).

Cysteine biosynthesis, serine => cysteine (module M00021, complete in this genome)
1. L-Serine <=> O-Acetyl-L-serine. L-Serine + Acetyl-CoA <=> O-Acetyl-L-serine + CoA (R00586, EC 2.3.1.30). Catalysed by serine O-acetyltransferase: cysE (I6I74_03200).
2. O-Acetyl-L-serine + Hydrogen sulfide => L-Cysteine. O-Acetyl-L-serine + Hydrogen sulfide <=> L-Cysteine + Acetate (R00897, EC 2.5.1.47). Catalysed by cysteine synthase: cysK (I6I74_03195).

Cysteine biosynthesis, methionine => cysteine (module M00609, partly present)
1. L-Methionine => S-Adenosyl-L-methionine. Orthophosphate + Diphosphate + S-Adenosyl-L-methionine <=> ATP + L-Methionine + H2O (R00177, EC 2.5.1.6). Catalysed by S-adenosylmethionine synthetase: I6I74_11470.
2. S-Adenosyl-L-methionine => S-Adenosyl-L-homocysteine. Reaction R10404. No gene is listed for this step.
3. S-Adenosyl-L-homocysteine => S-Ribosyl-L-homocysteine. S-Adenosyl-L-homocysteine + H2O <=> S-Ribosyl-L-homocysteine + Adenine (R00194, EC 3.2.2.9). Catalysed by adenosylhomocysteine nucleosidase: I6I74_04165.
4. S-Ribosyl-L-homocysteine => L-Homocysteine. S-Ribosyl-L-homocysteine <=> (S)-4,5-Dihydroxypentane-2,3-dione + L-Homocysteine (R01291, EC 4.4.1.21). Catalysed by S-ribosylhomocysteine lyase: I6I74_06540.
5. L-Homocysteine => L-Cystathionine. Reaction R10305. No gene is listed for this step.
6. L-Cystathionine <=> L-Cysteine. Reaction R01001. No gene is listed for this step.

Further reactions
* 5'-Methylthioadenosine => 5-Methylthio-D-ribose. 5'-Methylthioadenosine + H2O <=> Adenine + 5-Methylthio-D-ribose (R01401, EC 3.2.2.9). Catalysed by adenosylhomocysteine nucleosidase: I6I74_04165.
* 5'-Methylthioadenosine => S-Methyl-5-thio-D-ribose 1-phosphate. 5'-Methylthioadenosine + Orthophosphate <=> Adenine + S-Methyl-5-thio-D-ribose 1-phosphate (R01402, EC 2.4.2.28). Catalysed by purine-nucleoside/S-methyl-5'-thioadenosine phosphorylase / adenosine deaminase: pgeF (I6I74_01340).
* Methanethiol => L-Methionine. O-Acetyl-L-homoserine + Methanethiol <=> L-Methionine + Acetate (R00651, EC 2.5.1.49). Catalysed by O-acetylhomoserine (thiol)-lyase: I6I74_07630.
* L-Homoserine => O-Acetyl-L-homoserine. Acetyl-CoA + L-Homoserine <=> CoA + O-Acetyl-L-homoserine (R01776, EC 2.3.1.31). Catalysed by homoserine O-acetyltransferase/O-succinyltransferase: I6I74_07625.
* O-Acetyl-L-homoserine => L-Homocysteine. O-Acetyl-L-homoserine + Hydrogen sulfide <=> L-Homocysteine + Acetate (R01287, EC 2.5.1.49). Catalysed by O-acetylhomoserine (thiol)-lyase: I6I74_07630.
* O-Acetyl-L-homoserine => L-Homocysteine. O-Acetyl-L-homoserine + Thiosulfate + Thioredoxin + H+ <=> L-Homocysteine + Sulfite + Thioredoxin disulfide + Acetate (R02026). Catalysed by cystathionine gamma-synthase: I6I74_02775; O-acetylhomoserine (thiol)-lyase: I6I74_07630.
* O-Acetyl-L-homoserine => L-Cystathionine. O-Acetyl-L-homoserine + L-Cysteine <=> L-Cystathionine + Acetate (R03217, EC 2.5.1.48). Catalysed by cystathionine gamma-synthase: I6I74_02775.
* O-Succinyl-L-homoserine => 2-Oxobutanoate. O-Succinyl-L-homoserine + H2O <=> 2-Oxobutanoate + Succinate + Ammonia (R00999, EC 2.5.1.48). Catalysed by cystathionine gamma-synthase: I6I74_02775.
* 2-Oxobutanoate <=> (S)-2-Aminobutanoate. (S)-2-Aminobutanoate + 2-Oxoglutarate <=> 2-Oxobutanoate + L-Glutamate (R10991, EC 2.6.1.42). Catalysed by branched-chain amino acid aminotransferase: I6I74_01540.
* (S)-2-Aminobutanoate => gamma-L-Glutamyl-L-2-aminobutyrate. ATP + L-Glutamate + (S)-2-Aminobutanoate <=> ADP + Orthophosphate + gamma-L-Glutamyl-L-2-aminobutyrate (R10993, EC 6.3.2.2). Catalysed by glutamate---cysteine ligase: I6I74_02050.
* O-Succinyl-L-homoserine => L-Homocysteine. O-Succinyl-L-homoserine + Hydrogen sulfide <=> L-Homocysteine + Succinate (R01288, EC 2.5.1.48). Catalysed by cystathionine gamma-synthase: I6I74_02775.
* L-Cysteine <=> Pyruvate. L-Cysteine + H2O <=> Hydrogen sulfide + Pyruvate + Ammonia (R00782, EC 4.4.1.13). Catalysed by cysteine-S-conjugate beta-lyase: I6I74_02345.
* Mercaptopyruvate => 3-Mercaptolactate. 3-Mercaptolactate + NAD+ <=> Mercaptopyruvate + NADH + H+ (R03104, EC 1.1.1.27). Catalysed by L-lactate dehydrogenase: I6I74_05030.
* Mercaptopyruvate => Pyruvate. Mercaptopyruvate + Thioredoxin <=> Hydrogen sulfide + Pyruvate + Thioredoxin disulfide (R03105, EC 2.8.1.2). Catalysed by thiosulfate/3-mercaptopyruvate sulfurtransferase: I6I74_04075, I6I74_07820.
* L-Cystine => Thiocysteine. L-Cystine + H2O <=> Pyruvate + Ammonia + Thiocysteine (R02408, EC 4.4.1.13). Catalysed by cysteine-S-conjugate beta-lyase: I6I74_02345.
* L-Serine => Dehydroalanine. L-Serine <=> Dehydroalanine + H2O (R00590, EC 4.3.1.17). Catalysed by L-serine dehydratase: I6I74_00040, I6I74_00340.
* O-Phospho-L-serine <=> 3-Phosphonooxypyruvate. O-Phospho-L-serine + 2-Oxoglutarate <=> 3-Phosphonooxypyruvate + L-Glutamate (R04173, EC 2.6.1.52). Catalysed by phosphoserine aminotransferase: serC (I6I74_08625).
* 3-Phosphonooxypyruvate <=> 3-Phospho-D-glycerate. 3-Phospho-D-glycerate + NAD+ <=> 3-Phosphonooxypyruvate + NADH + H+ (R01513, EC 1.1.1.95). Catalysed by D-3-phosphoglycerate dehydrogenase / 2-oxoglutarate reductase: I6I74_10335.
* O-Phospho-L-serine => L-Cysteine. O-Phospho-L-serine + Hydrogen sulfide <=> L-Cysteine + Orthophosphate (R07274, EC 2.5.1.47). Catalysed by cysteine synthase: cysK.
* (2R)-3-Sulfolactate <=> 3-Sulfopyruvate. (2R)-3-Sulfolactate + NAD+ <=> 3-Sulfopyruvate + NADH + H+ (R07136, EC 1.1.1.37). Catalysed by malate dehydrogenase: I6I74_02600.

Modules complete in this genome
* Cysteine biosynthesis, serine => cysteine (M00021)
* Methionine biosynthesis, aspartate => homoserine => methionine (M00017)
